A KEGG organism pathway
Organism: Muribaculum gordoncarteri (Prokaryotes > Bacteria > Bacteroidota > Muribaculum)
Projected from a reference pathway through KEGG orthologs, so not all of it need apply to this organism.

Reaction sequence 1:
1. D-Fructose 6-phosphate <=> D-Mannose 6-phosphate. D-Mannose 6-phosphate <=> D-Fructose 6-phosphate (R00772, EC 5.3.1.8). Catalysed by mannose-6-phosphate isomerase: E7746_09780.
2. D-Mannose 6-phosphate <=> D-Mannose 1-phosphate (R01818, EC 5.4.2.8). Catalysed by phosphomannomutase: glmM (E7746_08835).
3. D-Mannose 1-phosphate => GDP-mannose. GTP + D-Mannose 1-phosphate <=> Diphosphate + GDP-mannose (R00885, EC 2.7.7.13). Catalysed by mannose-1-phosphate guanylyltransferase: E7746_12170.

Reaction sequence 2:
1. GDP-mannose => GDP-4-dehydro-6-deoxy-D-mannose. GDP-mannose <=> GDP-4-dehydro-6-deoxy-D-mannose + H2O (R00888, EC 4.2.1.47). Catalysed by GDPmannose 4,6-dehydratase: gmd (E7746_04785).
2. GDP-4-dehydro-6-deoxy-D-mannose => GDP-L-fucose. GDP-L-fucose + NADP+ <=> GDP-4-dehydro-6-deoxy-D-mannose + NADPH + H+ (R05692, EC 1.1.1.271). Catalysed by GDP-L-fucose synthase: E7746_04790.

Further reactions:
* D-Fructose => D-Fructose 6-phosphate. ATP + D-Fructose <=> ADP + D-Fructose 6-phosphate (R00760, EC 2.7.1.4). Catalysed by fructokinase: E7746_11650, E7746_12930.
* D-Fructose 6-phosphate => D-Fructose 1,6-bisphosphate. ATP + D-Fructose 6-phosphate <=> ADP + D-Fructose 1,6-bisphosphate (R00756, EC 2.7.1.11). Catalysed by 6-phosphofructokinase 1: pfkA (E7746_12420).
* D-Fructose 1,6-bisphosphate => D-Fructose 6-phosphate. D-Fructose 1,6-bisphosphate + H2O <=> D-Fructose 6-phosphate + Orthophosphate (R00762, EC 3.1.3.11). Catalysed by fructose-1,6-bisphosphatase III: E7746_08195.
* D-Fructose 6-phosphate <=> D-Fructose 1,6-bisphosphate. Diphosphate + D-Fructose 6-phosphate <=> Orthophosphate + D-Fructose 1,6-bisphosphate (R00764, EC 2.7.1.90). Catalysed by diphosphate-dependent phosphofructokinase: E7746_08850.
* D-Fructose 1,6-bisphosphate <=> D-Glyceraldehyde 3-phosphate. D-Fructose 1,6-bisphosphate <=> Glycerone phosphate + D-Glyceraldehyde 3-phosphate (R01068, EC 4.1.2.13). Catalysed by fructose-bisphosphate aldolase, class II: E7746_08920.
* D-Glyceraldehyde 3-phosphate <=> Glycerone phosphate (R01015, EC 5.3.1.1). Catalysed by triosephosphate isomerase (TIM): E7746_05090.
* D-Fructose 1-phosphate <=> Glycerone phosphate + D-Glyceraldehyde (R02568, EC 4.1.2.13). Catalysed by fructose-bisphosphate aldolase, class II: E7746_08920.
* Fructan => D-Fructose. Fructan(n+1) + H2O <=> D-Fructose + Fructan(n) (R00879, EC 3.2.1.80). Catalysed by fructan beta-fructosidase: E7746_12940.
* alpha-D-Glucose <=> D-Fructose (R00878, EC 5.3.1.5). Catalysed by xylose isomerase: xylA (E7746_11325).
* D-Allose 6-phosphate <=> D-Allulose 6-phosphate (R09030, EC 5.3.1.6). Catalysed by ribose 5-phosphate isomerase B: rpiB (E7746_13480).

Other genes on the map:
* E7746_04890: L-rhamnose mutarotase [K29028; EC 5.1.3.29]

This pathway is Fructose and mannose metabolism - Muribaculum gordoncarteri.
KEGG pathway mgod00051
Class: Metabolism > Carbohydrate metabolism

Modules complete in this genome:
* GDP-L-Fuc biosynthesis, GDP-Man => GDP-L-Fuc (M01016)
* GDP-Man biosynthesis, Fru-6P => GDP-Man (M01000)
